Organism: Leucopsar rothschildi. Proteins placed by automatic annotation (unreviewed entries).

Member. Genes: Inpp4b (LEUROT_R14170, A0A7K8DVW5)
  1D-myo-inositol 3,4-bisphosphate + H2O = 1D-myo-inositol 3-phosphate + phosphate [RHEA:43388]
Member. Genes: Inpp4a (LEUROT_R09989, A0A7K8EEJ0)
  1D-myo-inositol 1,3,4-trisphosphate + H2O = 1D-myo-inositol 1,3-bisphosphate + phosphate [RHEA:43392]
  1D-myo-inositol 3,4-bisphosphate + H2O = 1D-myo-inositol 3-phosphate + phosphate [RHEA:43388]

Pathway: phosphatidylinositol signaling pathway (signal transduction) in Leucopsar rothschildi.
